MapMan bin: Cell cycle organisation > organelle division > plastid division > peptidoglycan system > peptidoglycan cross-linking
Species: Salvia bowleyana
Database: MapMan bin assignment (PLAZA 5.0)
Identifier: 13.6.1.8.4
Parent bin: Cell cycle organisation > organelle division > plastid division > peptidoglycan system
Child terms with annotated genes: Cell cycle organisation > organelle division > plastid division > peptidoglycan system > peptidoglycan cross-linking > bifunctional transglycosylase and transpeptidase (PBP) (2)

Cell cycle organisation > organelle division > plastid division > peptidoglycan system > peptidoglycan cross-linking > bifunctional transglycosylase and transpeptidase (PBP) (2):
SalBow7G0429, SalBow7G3869
